One subsystem of EMBL GEMs Chlamydia psittaci 6BC, a genome-scale metabolic model of Chlamydia psittaci 6BC: 3 reactions and 3 genes.
The model file names no subsystems; reactions are grouped by the subsystem or pathway that their identifiers have in BiGG, VMH, KEGG or MetaCyc, so a group may be only a fragment of its pathway.

- FMN + H2O => Phosphate + Riboflavin in the cytosol. ACP1 FMN (EC 3.1.3.2), encoded by surE [WP_006343196_1].
- GTP + 3 H2O => Formate + 2 H+ + Diphosphate + 2 5 Diamino 6 hydroxy 4 5 phosphoribosylamino pyrimidine in the cytosol. GTP cyclohydrolase II, encoded by WP_013462749.1.
- H+ + H2O + 2 5 Diamino 6 hydroxy 4 5 phosphoribosylamino pyrimidine => 5-Amino-6-(5'-phosphoribosylamino)uracil + Ammonium in the cytosol. Diaminohydroxyphosphoribosylaminopyrimidine deaminase, encoded by ribD [WP_006343554_1].

Subsystem: Riboflavin metabolism